Peptidoglycan biosynthesis in unclassified Bacteroides (metagenomic species pangenome msp_1821)
Subsystem of Gut microbiome atlas model msp_1821, a genome-scale metabolic model of unclassified Bacteroides (metagenomic species pangenome msp_1821). It holds 9 reactions.
The model file names no subsystems; reactions are grouped by the subsystem or pathway that their identifiers have in BiGG, VMH, KEGG or MetaCyc, so a group may be only a fragment of its pathway.

1. UDP-N-acetylmuramoyl-L-alanyl-D-glutamyl-L-lysine:alanyl-D-alanine, EC 6.3.2.10
   ATP + Ala-Ala + UDP-N-acetylmuramoyl-L-alanyl-D-glutamyl-L-lysine -> ADP + Phosphate + H+ + UDP-N-acetylmuramoyl-L-alanyl-D-glutamyl-L-lysyl-D-alanyl-D-alanine  (cytosol)

2. UDP-N-acetylmuramoyl-L-alanyl-D-glutamyl-L-lysine:alanyl-D-alanine, EC 6.3.2.10
   ATP + Ala-Ala + UDP-N-acetylmuramoyl-L-alanyl-gamma-D-glutamyl-L-lysine -> ADP + Phosphate + H+ + UDPMurAc(oyl-L-Ala-D-gamma-Glu-L-Lys-D-Ala-D-Ala)  (cytosol)

3. UDPMurAc(oyl-L-Ala-D-gamma-Glu-L-Lys-D-Ala-D-Ala):undecaprenyl-, EC 2.7.8.13
   Undecaprenylphosphate + UDPMurAc(oyl-L-Ala-D-gamma-Glu-L-Lys-D-Ala-D-Ala) <-> UMP + MurAc(oyl-L-Ala-D-gamma-Glu-L-Lys-D-Ala-D-Ala)-diphospho- undecaprenol  (cytosol)

4. UDPMurAc(oyl-L-Ala-D-gamma-Glu-L-Lys-D-Ala-D-Ala):undecaprenyl-, EC 2.7.8.13
   Undecaprenylphosphate + UDP-N-acetylmuramoyl-L-alanyl-D-glutamyl-6-carboxy-L-lysyl-D-alanyl- D-alanine <-> UMP + Undecaprenyl-diphospho-N-acetylmuramoyl-L-alanyl-D-glutamyl-meso-2-6-diaminopimeloyl-D-alanyl-D-alanine  (cytosol)

5. UDP-N-acetylglucosamine-N-acetylmuramyl-(pentapeptide)pyrophosphoryl-undecaprenol N-acetylglucosamine transferase, EC 2.4.1.227
   UDP-N-acetylglucosamine + Undecaprenyl-diphospho-N-acetylmuramoyl-L-alanyl-D-glutamyl-meso-2-6-diaminopimeloyl-D-alanyl-D-alanine <-> UDP + Undecaprenyl-diphospho-N-acetylmuramoyl--N-acetylglucosamine-L-ala-D-glu-meso-2-6-diaminopimeloyl-D-ala-D-ala  (cytosol)

6. UDP-N-acetylglucosamine-N-acetylmuramyl-(pentapeptide)pyrophosphoryl-undecaprenol N-acetylglucosamine transferase, EC 2.4.1.227
   UDP-N-acetylglucosamine + MurAc(oyl-L-Ala-D-gamma-Glu-L-Lys-D-Ala-D-Ala)-diphospho- undecaprenol <-> UDP + Undecaprenyl-diphospho-N-acetylmuramoyl-(N-acetylglucosamine)-L-alanyl-gamma-D-glutamyl-L-lysyl-D-alanyl-D-alanine  (cytosol)

7. Undecaprenyl-diphospho-N-acetylmuramoyl-(N-acetylglucosamine)-, EC 6.3.1.2
   ATP + NH3 + Undecaprenyl-diphospho-N-acetylmuramoyl-(N-acetylglucosamine)-L-alanyl-gamma-D-glutamyl-L-lysyl-D-alanyl-D-alanine -> ADP + Phosphate + H+ + Undecaprenyl-diphospho-N-acetylmuramoyl-(N-acetylglucosamine)-L-alanyl-D-isoglutaminyl-L-lysyl-D-alanyl-D-alanine  (cytosol)

8. ATP:undecaprenol phosphotransferase, EC 2.7.1.66
   ATP + Undecaprenol -> ADP + Undecaprenylphosphate  (cytosol)

9. Undecaprenyl-diphosphate phosphohydrolase, EC 3.6.1.27
   H2O + Bactoprenyl diphosphate -> Phosphate + H+ + Undecaprenylphosphate  (cytosol)